Valine, leucine and isoleucine biosynthesis - Paracoccus saliphilus
KEGG pathway psap00290
Organism: Paracoccus saliphilus (Prokaryotes > Bacteria > Alphaproteobacteria > Paracoccus)
The steps and any description are KEGG's general ones. This genome's genes are matched to them by orthology.
Class: Metabolism > Amino acid metabolism

Valine/isoleucine biosynthesis, pyruvate => valine / 2-oxobutanoate => isoleucine (module M00019, complete in this genome)
1. Pyruvate => (S)-2-Acetolactate. (S)-2-Acetolactate + CO2 <=> 2 Pyruvate (R00226, EC 2.2.1.6). Catalysed by acetolactate synthase I/II/III large subunit: JHX88_00680, JHX88_01795, JHX88_02160, JHX88_02295, JHX88_07370, JHX88_10885, JHX88_15935, JHX88_16955; acetolactate synthase I/III small subunit: ilvN (JHX88_16960).
2. (S)-2-Acetolactate <=> 3-Hydroxy-3-methyl-2-oxobutanoic acid (R05071, EC 1.1.1.86). Catalysed by ketol-acid reductoisomerase: ilvC (JHX88_02680).
3. 3-Hydroxy-3-methyl-2-oxobutanoic acid <=> (R)-2,3-Dihydroxy-3-methylbutanoate. (R)-2,3-Dihydroxy-3-methylbutanoate + NADP+ <=> 3-Hydroxy-3-methyl-2-oxobutanoic acid + NADPH + H+ (R04440, EC 1.1.1.86). Catalysed by ketol-acid reductoisomerase: ilvC.
Alternative to steps 2-3: (S)-2-Acetolactate => (R)-2,3-Dihydroxy-3-methylbutanoate. (R)-2,3-Dihydroxy-3-methylbutanoate + NADP+ <=> (S)-2-Acetolactate + NADPH + H+ (R04439, EC 1.1.1.86). Catalysed by ketol-acid reductoisomerase: ilvC.
4. (R)-2,3-Dihydroxy-3-methylbutanoate => 3-Methyl-2-oxobutanoic acid. (R)-2,3-Dihydroxy-3-methylbutanoate <=> 3-Methyl-2-oxobutanoic acid + H2O (R04441, EC 4.2.1.9). Catalysed by dihydroxy-acid dehydratase: ilvD (JHX88_15715).
5. 3-Methyl-2-oxobutanoic acid => L-Valine. L-Valine + 2-Oxoglutarate <=> 3-Methyl-2-oxobutanoic acid + L-Glutamate (R01214, EC 2.6.1.42). Catalysed by branched-chain amino acid aminotransferase: JHX88_03825, JHX88_03910.
6. New starting compound: 2-Oxobutanoate => (S)-2-Aceto-2-hydroxybutanoate. Pyruvate + 2-Oxobutanoate <=> (S)-2-Aceto-2-hydroxybutanoate + CO2 (R08648, EC 2.2.1.6). Catalysed by acetolactate synthase I/II/III large subunit: JHX88_00680, JHX88_01795, JHX88_02160, JHX88_02295, JHX88_07370, JHX88_10885, JHX88_15935, JHX88_16955; acetolactate synthase I/III small subunit: ilvN.
7. (S)-2-Aceto-2-hydroxybutanoate <=> (R)-3-Hydroxy-3-methyl-2-oxopentanoate (R05069, EC 1.1.1.86). Catalysed by ketol-acid reductoisomerase: ilvC.
8. (R)-3-Hydroxy-3-methyl-2-oxopentanoate <=> (R)-2,3-Dihydroxy-3-methylpentanoate. (R)-2,3-Dihydroxy-3-methylpentanoate + NADP+ <=> (R)-3-Hydroxy-3-methyl-2-oxopentanoate + NADPH + H+ (R05068, EC 1.1.1.86). Catalysed by ketol-acid reductoisomerase: ilvC.
9. (R)-2,3-Dihydroxy-3-methylpentanoate => (S)-3-Methyl-2-oxopentanoic acid. (R)-2,3-Dihydroxy-3-methylpentanoate <=> (S)-3-Methyl-2-oxopentanoic acid + H2O (R05070, EC 4.2.1.9). Catalysed by dihydroxy-acid dehydratase: ilvD.
10. (S)-3-Methyl-2-oxopentanoic acid => L-Isoleucine. L-Isoleucine + 2-Oxoglutarate <=> (S)-3-Methyl-2-oxopentanoic acid + L-Glutamate (R02199, EC 2.6.1.42). Catalysed by branched-chain amino acid aminotransferase: JHX88_03825, JHX88_03910.

Leucine biosynthesis, 2-oxoisovalerate => 2-oxoisocaproate (module M00432, complete in this genome)
1. 3-Methyl-2-oxobutanoic acid + Acetyl-CoA => alpha-Isopropylmalate. alpha-Isopropylmalate + CoA <=> Acetyl-CoA + 3-Methyl-2-oxobutanoic acid + H2O (R01213, EC 2.3.3.13). Catalysed by 2-isopropylmalate synthase: JHX88_12460.
2. alpha-Isopropylmalate <=> (2R,3S)-3-Isopropylmalate. alpha-Isopropylmalate <=> 2-Isopropylmaleate + H2O (R03968, EC 4.2.1.33). Catalysed by 3-isopropylmalate/(R)-2-methylmalate dehydratase large subunit: leuC (JHX88_06730); 3-isopropylmalate/(R)-2-methylmalate dehydratase small subunit: leuD (JHX88_06725). Then: (2R,3S)-3-Isopropylmalate <=> 2-Isopropylmaleate + H2O (R04001, EC 4.2.1.33). Catalysed by 3-isopropylmalate/(R)-2-methylmalate dehydratase large subunit: leuC; 3-isopropylmalate/(R)-2-methylmalate dehydratase small subunit: leuD.
3. (2R,3S)-3-Isopropylmalate => 4-Methyl-2-oxopentanoate. (2R,3S)-3-Isopropylmalate + NAD+ <=> (2S)-2-Isopropyl-3-oxosuccinate + NADH + H+ (R04426, EC 1.1.1.85). Catalysed by 3-isopropylmalate dehydrogenase: leuB (JHX88_04005). Then: 4-Methyl-2-oxopentanoate + CO2 <=> (2S)-2-Isopropyl-3-oxosuccinate (R01652). Non-enzymatic.

Isoleucine biosynthesis, pyruvate => 2-oxobutanoate (module M00535, partly present)
1. Pyruvate => (R)-2-Methylmalate. Reaction R07399. No gene is listed for this step.
2. (R)-2-Methylmalate => 2-Methylmaleate. (R)-2-Methylmalate <=> 2-Methylmaleate + H2O (R03896, EC 4.2.1.35). Catalysed by 3-isopropylmalate/(R)-2-methylmalate dehydratase large subunit: leuC; 3-isopropylmalate/(R)-2-methylmalate dehydratase small subunit: leuD.
3. 2-Methylmaleate => D-erythro-3-Methylmalate. 2-Methylmaleate + H2O <=> D-erythro-3-Methylmalate (R03898, EC 4.2.1.35). Catalysed by 3-isopropylmalate/(R)-2-methylmalate dehydratase large subunit: leuC; 3-isopropylmalate/(R)-2-methylmalate dehydratase small subunit: leuD.
4. D-erythro-3-Methylmalate => 2-Oxobutanoate. 2-Oxobutanoate + CO2 + NADH + H+ <=> D-erythro-3-Methylmalate + NAD+ (R00994, EC 1.1.1.85). Catalysed by 3-isopropylmalate dehydrogenase: leuB.

Further reactions
L-Threonine => 2-Oxobutanoate. L-Threonine <=> 2-Oxobutanoate + Ammonia (R00996, EC 4.3.1.19). Catalysed by threonine dehydratase: ilvA (JHX88_08245), eutB (JHX88_09825), JHX88_18325.
3-Methyl-2-oxobutanoic acid => L-Valine. L-Valine + H2O + NAD+ <=> 3-Methyl-2-oxobutanoic acid + Ammonia + NADH + H+ (R01434, EC 1.4.1.9). Catalysed by leucine dehydrogenase: JHX88_13360.
(S)-3-Methyl-2-oxopentanoic acid => L-Isoleucine. L-Isoleucine + NAD+ + H2O <=> (S)-3-Methyl-2-oxopentanoic acid + Ammonia + NADH + H+ (R02196, EC 1.4.1.9). Catalysed by leucine dehydrogenase: JHX88_13360.
L-Leucine <=> 4-Methyl-2-oxopentanoate. L-Leucine + H2O + NAD+ <=> 4-Methyl-2-oxopentanoate + Ammonia + NADH + H+ (R01088, EC 1.4.1.9). Catalysed by leucine dehydrogenase: JHX88_13360.
L-Leucine <=> 4-Methyl-2-oxopentanoate. L-Leucine + 2-Oxoglutarate <=> 4-Methyl-2-oxopentanoate + L-Glutamate (R01090, EC 2.6.1.42). Catalysed by branched-chain amino acid aminotransferase: JHX88_03825, JHX88_03910.

Other genes on the map
JHX88_05845: pyridoxal-phosphate dependent enzyme [K28180; EC 4.2.1.184]

Modules complete in this genome
Valine/isoleucine biosynthesis, pyruvate => valine / 2-oxobutanoate => isoleucine (M00019)
Isoleucine biosynthesis, threonine => 2-oxobutanoate => isoleucine (M00570)
Leucine biosynthesis, 2-oxoisovalerate => 2-oxoisocaproate (M00432)
